A KEGG organism pathway
Organism: Burkholderia seminalis (Prokaryotes > Bacteria > Betaproteobacteria > Burkholderia)
The steps and any description are KEGG's general ones. This genome's genes are matched to them by orthology.

## Reactions
* di-trans,poly-cis-Undecaprenyl diphosphate => di-trans,poly-cis-Undecaprenyl phosphate. di-trans,poly-cis-Undecaprenyl diphosphate + H2O <=> di-trans,poly-cis-Undecaprenyl phosphate + Orthophosphate (R05627, EC 3.6.1.27). Catalysed by undecaprenyl-diphosphatase: WJ12_06475, WJ12_04195; undecaprenyl-diphosphatase: WJ12_20715.

The pathway described above: Teichoic acid biosynthesis - Burkholderia seminalis
KEGG pathway bsem00552
Class: Metabolism > Glycan biosynthesis and metabolism
